Pathway: Ubiquinone and other terpenoid-quinone biosynthesis - Gimesia algae
KEGG pathway gax00130
Organism: Gimesia algae (Prokaryotes > Bacteria > Planctomycetota > Gimesia)
Genes are placed on KEGG's reference pathway by orthology. The organism may not use every step.
Only part of this genome's gene assignments is listed here.
Class: Metabolism > Metabolism of cofactors and vitamins

[Menaquinone biosynthesis, modified futalosine pathway (module M00931, partly present)]
Step 1: Chorismate => 3-[(1-Carboxyvinyl)oxy]benzoate. Chorismate <=> 3-[(1-Carboxyvinyl)oxy]benzoate + H2O (R10666, EC 4.2.1.151). Catalysed by chorismate dehydratase: mqnA (Pan161_30050).
Step 2: 3-[(1-Carboxyvinyl)oxy]benzoate => 6-Amino-6-deoxyfutalosine. S-Adenosyl-L-methionine + 3-[(1-Carboxyvinyl)oxy]benzoate + H2O <=> 6-Amino-6-deoxyfutalosine + L-Methionine + HCO3- (R10667, EC 2.5.1.120). Catalysed by aminodeoxyfutalosine synthase: mqnE_2 (Pan161_51010).
Step 3: 6-Amino-6-deoxyfutalosine => Dehypoxanthine futalosine. Reaction R10668.
Step 4: Dehypoxanthine futalosine => Cyclic dehypoxanthine futalosine. Dehypoxanthine futalosine + S-Adenosyl-L-methionine <=> Cyclic dehypoxanthine futalosine + 5'-Deoxyadenosine + L-Methionine (R08588, EC 1.21.98.1). Catalysed by cyclic dehypoxanthinyl futalosine synthase: mqnE_1 (Pan161_30040).
Step 5: Cyclic dehypoxanthine futalosine => 1,4-Dihydroxy-6-naphthoate. Cyclic dehypoxanthine futalosine <=> 1,4-Dihydroxy-6-naphthoate + Glycerone (R08589, EC 4.1.99.29). Catalysed by 5,8-dihydroxy-2-naphthoate synthase: mqnD (Pan161_56360).

[Further reactions]
(1R,6R)-6-Hydroxy-2-succinylcyclohexa-2,4-diene-1-carboxylate => 2-Succinylbenzoate. 2-Succinylbenzoate + H2O <=> (1R,6R)-6-Hydroxy-2-succinylcyclohexa-2,4-diene-1-carboxylate (R04031, EC 4.2.1.113). Catalysed by o-succinylbenzoate synthase: menC (Pan161_11670).
2-Methoxy-6-all-trans-polyprenyl-1,4-benzoquinol => 5-Methoxy-2-methyl-3-(all-trans-polyprenyl)benzene-1,4-diol. S-Adenosyl-L-methionine + 2-Methoxy-6-all-trans-polyprenyl-1,4-benzoquinol <=> S-Adenosyl-L-homocysteine + 5-Methoxy-2-methyl-3-(all-trans-polyprenyl)benzene-1,4-diol (R09737, EC 2.1.1.201). Catalysed by demethylmenaquinone methyltransferase / 2-methoxy-6-polyprenyl-1,4-benzoquinol methylase: ubiE_3 (Pan161_24830).
Demethylmenaquinol => Menaquinol. Demethylmenaquinol + S-Adenosyl-L-methionine <=> Menaquinol + S-Adenosyl-L-homocysteine (R09736, EC 2.1.1.163). Catalysed by demethylmenaquinone methyltransferase / 2-methoxy-6-polyprenyl-1,4-benzoquinol methylase: ubiE_3.
2-Polyprenyl-6-methoxy-1,4-benzoquinone + S-Adenosyl-L-methionine <=> 2-Polyprenyl-3-methyl-6-methoxy-1,4-benzoquinone + S-Adenosyl-L-homocysteine (R08774). Catalysed by demethylmenaquinone methyltransferase / 2-methoxy-6-polyprenyl-1,4-benzoquinol methylase: ubiE_3.
